Arginine and proline metabolism in Corynebacterium tuscaniense DNF00037
Subsystem of AGORA2 Corynebacterium tuscaniense DNF00037, a genome-scale metabolic model of Corynebacterium tuscaniense DNF00037, version 2.01. It holds 13 reactions and 8 genes.

reaction | equation | compartment | EC | gene rule | PMID
5DOAN: 5-deoxyadenosine nuclosidase | 5-Deoxyadenosine + H2O => 5-deoxyribose + Adenine | cytosol | - | - | -
ACOTA: acetylornithine transaminase | N(2)-acetyl-L-ornithine + 2-Oxoglutarate <=> 2-acetamido-5-oxopentanoate + L-glutamate | cytosol | 2.6.1.11 | HMPREF2129_RS02905 | -
GLU5K: glutamate 5-kinase | ATP + L-glutamate => ADP + L-Glutamate 5-phosphate | cytosol | 2.7.2.11 | HMPREF2129_RS06115 | -
G5SDr: Glutamate-5-semialdehyde dehydrogenase, reversible | L-Glutamate 5-phosphate + H+ + NADPH <=> L-Glutamate 5-semialdehyde + NADP+ + phosphate | cytosol | 1.2.1.41 | HMPREF2129_RS06105 | -
ORNTAC: ornithine transacetylase | N(2)-acetyl-L-ornithine + L-glutamate <=> N-acetyl-L-glutamate(2-) + Ornithine | cytosol | 2.3.1.35 | HMPREF2129_RS02915 | -
ACGK: acetylglutamate kinase | N-acetyl-L-glutamate(2-) + ATP => N-acetyl-L-gamma-glutamyl phosphate(3-) + ADP | cytosol | 2.7.2.8 | HMPREF2129_RS02910 | -
AMID: amidase | 4-Guanidinobutanamide + H2O => 4-Guanidinobutanoate + Ammonium | cytosol | 3.5.1.4 | HMPREF2129_RS02680 | -
AMID2: amidase | H2O + 2-Phenylacetamide => Ammonium + phenylacetate | cytosol | 3.5.1.4 | HMPREF2129_RS02680 | -
AMID4: amidase | Acetamide + H2O => Acetate + Ammonium | cytosol | 3.5.1.4 | HMPREF2129_RS02680 | -
AMID5: amidase | Acrylamide + H2O => acrylate + Ammonium | cytosol | 3.5.1.4 | HMPREF2129_RS02680 | -
EHGLAT: L-Erythro-4-Hydroxyglutamate:2-Oxoglutarate Aminotransferase | 2-Oxoglutarate + erythro-4-hydroxy-L-glutamate(1-) => 4-hydroxy-2-oxoglutarate(2-) + L-glutamate | cytosol | 2.6.1.1 | HMPREF2129_RS03640 | -
P5CRyr: L-ProlineNADP+ 5-oxidoreductase | NADP+ + L-proline <=> 1-Pyrroline-5-carboxylate + 2 H+ + NADPH | cytosol | 1.5.1.2 | HMPREF2129_RS03155 | -
PRO1x: L-ProlineNAD+ 5-Oxidoreductase | NAD+ + L-proline => 1-Pyrroline-5-carboxylate + 2 H+ + NADH | cytosol | 1.5.1.2, 1.5.99.8 | HMPREF2129_RS03155 | -

Genes: HMPREF2129_RS02910, HMPREF2129_RS02905, HMPREF2129_RS02680, HMPREF2129_RS03640, HMPREF2129_RS06105, HMPREF2129_RS06115, HMPREF2129_RS02915, HMPREF2129_RS03155